One subsystem of EMBL GEMs Arthrospira platensis NIES 39, a genome-scale metabolic model of Arthrospira platensis NIES 39: 5 reactions and 1 gene.
The model file names no subsystems; reactions are grouped by the subsystem or pathway that their identifiers have in BiGG, VMH, KEGG or MetaCyc, so a group may be only a fragment of its pathway.

1. Fatty acid  CoA ligase  hexadecanoate, EC 6.2.1.3
   ATP + Coenzyme A + Hexadecanoate (n-C16:0) → AMP + Palmitoyl-CoA (n-C16:0CoA) + Diphosphate  (cytosol)
   Genes: WP_043468110.1

2. Fatty acid  CoA ligase  hexadecenoate
   ATP + Coenzyme A + Hexadecenoate (n-C16:1) → AMP + Hexadecenoyl-CoA (n-C16:1CoA) + Diphosphate  (cytosol)
   Genes: WP_043468110.1

3. Fatty acid  CoA ligase  octadecanoate, EC 6.2.1.3
   ATP + Coenzyme A + Octadecanoate (n-C18:0) → AMP + Diphosphate + Stearoyl-CoA (n-C18:0CoA)  (cytosol)
   Genes: WP_043468110.1

4. Fatty acid  CoA ligase  octadecenoate
   ATP + Coenzyme A + Octadecenoate (n-C18:1) → AMP + Octadecenoyl-CoA (n-C18:1CoA) + Diphosphate  (cytosol)
   Genes: WP_043468110.1

5. Fatty-acid--CoA ligase (octanoate), EC 6.2.1.3
   ATP + Coenzyme A + Octanoate (n-C8:0) → AMP + Octanoyl-CoA (n-C8:0CoA) + Diphosphate  (cytosol)
   Genes: WP_043468110.1

Subsystem: Fatty acid activation